Peptidoglycan biosynthesis - Ferrimonas lipolytica
KEGG pathway fes00550
Organism: Ferrimonas lipolytica (Prokaryotes > Bacteria > other Gammaproteobacteria > Ferrimonas)
Genes are placed on KEGG's reference pathway by orthology. The organism may not use every step.
Class: Metabolism > Glycan biosynthesis and metabolism

Peptidoglycan is a macromolecule made of long aminosugar strands cross-linked by short peptides. It forms the cell wall in bacteria surrounding the cytoplasmic membrane. The glycan strands are typically comprised of repeating N-acetylglucosamine (GlcNAc) and N-acetylmuramic acid (MurNAc) disaccharides. Each MurNAc is linked to a peptide of three to five amino acid residues. Disaccharide subunits are first assembled on the cytoplasmic side of the bacterial membrane on a polyisoprenoid anchor (lipid I and II). Polymerization of disaccharide subunits by transglycosylases and cross-linking of glycan strands by transpeptidases occur on the other side of the membrane. Bacterial cell wall biosynthesis inhibitors form a major class of antibiotics.

Reactions:
  UDP-N-acetyl-alpha-D-glucosamine => UDP-N-acetyl-3-(1-carboxyvinyl)-D-glucosamine. Phosphoenolpyruvate + UDP-N-acetyl-alpha-D-glucosamine <=> UDP-N-acetyl-3-(1-carboxyvinyl)-D-glucosamine + Orthophosphate (R00660, EC 2.5.1.7). Catalysed by UDP-N-acetylglucosamine 1-carboxyvinyltransferase: murA (HER31_13845).
  UDP-N-acetyl-3-(1-carboxyvinyl)-D-glucosamine => UDP-N-acetylmuramate. UDP-N-acetylmuramate + NAD+ <=> UDP-N-acetyl-3-(1-carboxyvinyl)-D-glucosamine + NADH + H+ (R03191, EC 1.3.1.98). Catalysed by UDP-N-acetylmuramate dehydrogenase: murB (HER31_16895).
  UDP-N-acetylmuramate => UDP-N-acetylmuramoyl-L-alanine. ATP + UDP-N-acetylmuramate + L-Alanine <=> ADP + Orthophosphate + UDP-N-acetylmuramoyl-L-alanine (R03193, EC 6.3.2.8). Catalysed by UDP-N-acetylmuramate--alanine ligase: murC (HER31_17500).
  UDP-N-acetylmuramoyl-L-alanine => UDP-N-acetylmuramoyl-L-alanyl-D-glutamate. ATP + UDP-N-acetylmuramoyl-L-alanine + D-Glutamate <=> ADP + Orthophosphate + UDP-N-acetylmuramoyl-L-alanyl-D-glutamate (R02783, EC 6.3.2.9). Catalysed by UDP-N-acetylmuramoylalanine--D-glutamate ligase: HER31_17485.
  UDP-N-acetylmuramoyl-L-alanyl-gamma-D-glutamyl-L-lysine + D-Alanyl-D-alanine => UDPMurNAc(oyl-L-Ala-D-gamma-Glu-L-Lys-D-Ala-D-Ala). ATP + UDP-N-acetylmuramoyl-L-alanyl-gamma-D-glutamyl-L-lysine + D-Alanyl-D-alanine <=> ADP + Orthophosphate + UDPMurNAc(oyl-L-Ala-D-gamma-Glu-L-Lys-D-Ala-D-Ala) (R04573, EC 6.3.2.10). Catalysed by UDP-N-acetylmuramoyl-tripeptide--D-alanyl-D-alanine ligase: murF (HER31_17475).
  UDPMurNAc(oyl-L-Ala-D-gamma-Glu-L-Lys-D-Ala-D-Ala) + di-trans,poly-cis-Undecaprenyl phosphate => MurAc(oyl-L-Ala-D-gamma-Glu-L-Lys-D-Ala-D-Ala)-diphospho-undecaprenol. UDPMurNAc(oyl-L-Ala-D-gamma-Glu-L-Lys-D-Ala-D-Ala) + di-trans,poly-cis-Undecaprenyl phosphate <=> UMP + MurAc(oyl-L-Ala-D-gamma-Glu-L-Lys-D-Ala-D-Ala)-diphospho-undecaprenol (R05629, EC 2.7.8.13). Catalysed by phospho-N-acetylmuramoyl-pentapeptide-transferase: mraY (HER31_17480).
  MurAc(oyl-L-Ala-D-gamma-Glu-L-Lys-D-Ala-D-Ala)-diphospho-undecaprenol => Undecaprenyl-diphospho-N-acetylmuramoyl-(N-acetylglucosamine)-L-alanyl-gamma-D-glutamyl-L-lysyl-D-alanyl-D-alanine. MurAc(oyl-L-Ala-D-gamma-Glu-L-Lys-D-Ala-D-Ala)-diphospho-undecaprenol + UDP-N-acetyl-alpha-D-glucosamine <=> Undecaprenyl-diphospho-N-acetylmuramoyl-(N-acetylglucosamine)-L-alanyl-gamma-D-glutamyl-L-lysyl-D-alanyl-D-alanine + UDP (R05662, EC 2.4.1.227). Catalysed by UDP-N-acetylglucosamine--N-acetylmuramyl-(pentapeptide) pyrophosphoryl-undecaprenol N-acetylglucosamine transferase: murG (HER31_17495).
  UDP-N-acetylmuramoyl-L-alanyl-D-glutamate => UDP-N-acetylmuramoyl-L-alanyl-gamma-D-glutamyl-meso-2,6-diaminopimelate. ATP + UDP-N-acetylmuramoyl-L-alanyl-D-glutamate + meso-2,6-Diaminoheptanedioate <=> ADP + Orthophosphate + UDP-N-acetylmuramoyl-L-alanyl-gamma-D-glutamyl-meso-2,6-diaminopimelate (R02788, EC 6.3.2.13). Catalysed by UDP-N-acetylmuramoyl-L-alanyl-D-glutamate--2,6-diaminopimelate ligase: murE (HER31_17470).
  UDP-N-acetylmuramoyl-L-alanyl-gamma-D-glutamyl-meso-2,6-diaminopimelate + D-Alanyl-D-alanine => UDP-N-acetylmuramoyl-L-alanyl-D-glutamyl-6-carboxy-L-lysyl-D-alanyl-D-alanine. ATP + UDP-N-acetylmuramoyl-L-alanyl-gamma-D-glutamyl-meso-2,6-diaminopimelate + D-Alanyl-D-alanine <=> ADP + Orthophosphate + UDP-N-acetylmuramoyl-L-alanyl-D-glutamyl-6-carboxy-L-lysyl-D-alanyl-D-alanine (R04617, EC 6.3.2.10). Catalysed by UDP-N-acetylmuramoyl-tripeptide--D-alanyl-D-alanine ligase: murF.
  UDP-N-acetylmuramoyl-L-alanyl-D-glutamyl-6-carboxy-L-lysyl-D-alanyl-D-alanine + di-trans,poly-cis-Undecaprenyl phosphate => Undecaprenyl-diphospho-N-acetylmuramoyl-L-alanyl-D-glutamyl-meso-2,6-diaminopimeloyl-D-alanyl-D-alanine. UDP-N-acetylmuramoyl-L-alanyl-D-glutamyl-6-carboxy-L-lysyl-D-alanyl-D-alanine + di-trans,poly-cis-Undecaprenyl phosphate <=> UMP + Undecaprenyl-diphospho-N-acetylmuramoyl-L-alanyl-D-glutamyl-meso-2,6-diaminopimeloyl-D-alanyl-D-alanine (R05630, EC 2.7.8.13). Catalysed by phospho-N-acetylmuramoyl-pentapeptide-transferase: mraY.
  Undecaprenyl-diphospho-N-acetylmuramoyl-L-alanyl-D-glutamyl-meso-2,6-diaminopimeloyl-D-alanyl-D-alanine => Undecaprenyl-diphospho-N-acetylmuramoyl-(N-acetylglucosamine)-L-alanyl-D-glutamyl-meso-2,6-diaminopimeloyl-D-alanyl-D-alanine. Undecaprenyl-diphospho-N-acetylmuramoyl-L-alanyl-D-glutamyl-meso-2,6-diaminopimeloyl-D-alanyl-D-alanine + UDP-N-acetyl-alpha-D-glucosamine <=> Undecaprenyl-diphospho-N-acetylmuramoyl-(N-acetylglucosamine)-L-alanyl-D-glutamyl-meso-2,6-diaminopimeloyl-D-alanyl-D-alanine + UDP (R05032, EC 2.4.1.227). Catalysed by UDP-N-acetylglucosamine--N-acetylmuramyl-(pentapeptide) pyrophosphoryl-undecaprenol N-acetylglucosamine transferase: murG.
  UDP-N-acetyl-3-(1-carboxyvinyl)-D-glucosamine => UDP-N-acetylmuramate. UDP-N-acetylmuramate + NADP+ <=> UDP-N-acetyl-3-(1-carboxyvinyl)-D-glucosamine + NADPH + H+ (R03192, EC 1.3.1.98). Catalysed by UDP-N-acetylmuramate dehydrogenase: murB.
  D-Alanine <=> D-Alanyl-D-alanine. ATP + 2 D-Alanine <=> ADP + Orthophosphate + D-Alanyl-D-alanine (R01150, EC 6.3.2.4). Catalysed by D-alanine-D-alanine ligase: HER31_17505.
  trans,trans-Farnesyl diphosphate => di-trans,poly-cis-Undecaprenyl diphosphate. trans,trans-Farnesyl diphosphate + 8 Isopentenyl diphosphate <=> di-trans,poly-cis-Undecaprenyl diphosphate + 8 Diphosphate (R06447, EC 2.5.1.31). Catalysed by undecaprenyl diphosphate synthase: uppS (HER31_11165).
  di-trans,poly-cis-Undecaprenyl diphosphate => di-trans,poly-cis-Undecaprenyl phosphate. di-trans,poly-cis-Undecaprenyl diphosphate + H2O <=> di-trans,poly-cis-Undecaprenyl phosphate + Orthophosphate (R05627, EC 3.6.1.27). Catalysed by undecaprenyl-diphosphatase: HER31_13110; undecaprenyl-diphosphatase: HER31_14360.

Other genes on the map:
  HER31_17340: PBP1A family penicillin-binding protein [K05366; EC 2.4.99.28, 3.4.16.4]
  mrcB (HER31_12680): penicillin-binding protein 1B [K05365; EC 2.4.99.28, 3.4.16.4]
  HER31_08620: hypothetical protein [K05367; EC 2.4.99.28]
  ftsW (HER31_17490): putative lipid II flippase FtsW [K03588; EC 2.4.99.28]
  rodA (HER31_12205): rod shape-determining protein RodA [K05837; EC 2.4.99.28]
  mrdA (HER31_12200): penicillin-binding protein 2 [K05515; EC 3.4.16.4]
  HER31_17465: peptidoglycan glycosyltransferase FtsI [K03587; EC 3.4.16.4]
  HER31_12220: D-alanyl-D-alanine carboxypeptidase [K07258; EC 3.4.16.4]
  dacB (HER31_06820): D-alanyl-D-alanine carboxypeptidase/D-alanyl-D-alanine-endopeptidase [K07259; EC 3.4.16.4, 3.4.21.-]
